A0A1D6QP94
Organism: Zea mays

Ligands in cell-cell communication lists:
- A0A317Y5S0: listed by PlantPhoneDB; from orthologs
- A0A317Y6F6: listed by PlantPhoneDB; from orthologs
- B4FM74: listed by PlantPhoneDB; from orthologs
- B4FPR9: listed by PlantPhoneDB; from orthologs
- B6TE04: listed by PlantPhoneDB; from orthologs
- B6TWW2: listed by PlantPhoneDB; from orthologs
- B8A2D7: listed by PlantPhoneDB; from orthologs